Glycerolipid metabolism in Sakesphorus luctuosus

Class: Lipid metabolism. Proteins placed by automatic annotation (unreviewed entries).

Member: diacylglycerol kinase (ATP) (EC 2.7.1.107). Genes: Dgkd_0 (SAKLUC_R14189, A0A7K8YK42)
  a 1,2-diacyl-sn-glycerol + ATP = a 1,2-diacyl-sn-glycero-3-phosphate + ADP + H(+) [RHEA:10272]
  1,2-di-(9Z-octadecenoyl)-sn-glycerol + ATP = 1,2-di-(9Z-octadecenoyl)-sn-glycero-3-phosphate + ADP + H(+) [RHEA:40327]
Member: diacylglycerol kinase (ATP) (EC 2.7.1.107). Genes: Dgki (SAKLUC_R09426, A0A7K8YTN3)
  a 1,2-diacyl-sn-glycerol + ATP = a 1,2-diacyl-sn-glycero-3-phosphate + ADP + H(+) [RHEA:10272]
  1,2-di-(9Z-octadecenoyl)-sn-glycerol + ATP = 1,2-di-(9Z-octadecenoyl)-sn-glycero-3-phosphate + ADP + H(+) [RHEA:40327]
  1-octadecanoyl-2-(5Z,8Z,11Z,14Z-eicosatetraenoyl)-sn-glycerol + ATP = 1-octadecanoyl-2-(5Z,8Z,11Z,14Z-eicosatetraenoyl)-sn-glycero-3-phosphate + ADP + H(+) [RHEA:40323]
Member: diacylglycerol kinase (ATP) (EC 2.7.1.107); alkylglycerol kinase (EC 2.7.1.93). Genes: Dgkq (SAKLUC_R13208, A0A7K8YVG8)
  a 1,2-diacyl-sn-glycerol + ATP = a 1,2-diacyl-sn-glycero-3-phosphate + ADP + H(+) [RHEA:10272]
  1,2-di-(9Z-octadecenoyl)-sn-glycerol + ATP = 1,2-di-(9Z-octadecenoyl)-sn-glycero-3-phosphate + ADP + H(+) [RHEA:40327]
  1-octadecanoyl-2-(5Z,8Z,11Z,14Z-eicosatetraenoyl)-sn-glycerol + ATP = 1-octadecanoyl-2-(5Z,8Z,11Z,14Z-eicosatetraenoyl)-sn-glycero-3-phosphate + ADP + H(+) [RHEA:40323]
  1-O-hexadecyl-sn-glycerol + ATP = 1-O-hexadecyl-sn-glycero-3-phosphate + ADP + H(+) [RHEA:41672]
  1-O-hexadecyl-2-acetyl-sn-glycerol + ATP = 1-O-hexadecyl-2-acetyl-sn-glycero-3-phosphate + ADP + H(+) [RHEA:41676]
  1-O-alkyl-2-acyl-sn-glycerol + ATP = 1-O-alkyl-2-acyl-sn-glycero-3-phosphate + ADP + H(+) [RHEA:44072]
  a 1-O-alkyl-sn-glycerol + ATP = a 1-O-alkyl-sn-glycero-3-phosphate + ADP + H(+) [RHEA:16937]
Member: diacylglycerol kinase (ATP) (EC 2.7.1.107). Genes: Dgkb (SAKLUC_R14037, A0A7K8YU84)
  a 1,2-diacyl-sn-glycerol + ATP = a 1,2-diacyl-sn-glycero-3-phosphate + ADP + H(+) [RHEA:10272]
  1,2-di-(9Z-octadecenoyl)-sn-glycerol + ATP = 1,2-di-(9Z-octadecenoyl)-sn-glycero-3-phosphate + ADP + H(+) [RHEA:40327]
  1-octadecanoyl-2-(5Z,8Z,11Z,14Z-eicosatetraenoyl)-sn-glycerol + ATP = 1-octadecanoyl-2-(5Z,8Z,11Z,14Z-eicosatetraenoyl)-sn-glycero-3-phosphate + ADP + H(+) [RHEA:40323]
  1,2-didecanoyl-sn-glycerol + ATP = 1,2-didecanoyl-sn-glycero-3-phosphate + ADP + H(+) [RHEA:43428]
Member: diacylglycerol kinase (ATP) (EC 2.7.1.107). Genes: Dgkd_1 (SAKLUC_R00559, A0A7K8YNU8)
  1,2-di-(9Z-octadecenoyl)-sn-glycerol + ATP = 1,2-di-(9Z-octadecenoyl)-sn-glycero-3-phosphate + ADP + H(+) [RHEA:40327]
  a 1,2-diacyl-sn-glycerol + ATP = a 1,2-diacyl-sn-glycero-3-phosphate + ADP + H(+) [RHEA:10272]
Member: diacylglycerol kinase (ATP) (EC 2.7.1.107); ceramide kinase (EC 2.7.1.138); acylglycerol kinase (EC 2.7.1.94). Genes: Agk (SAKLUC_R09427, A0A7K8YTF7)
  1,2-di-(9Z-octadecenoyl)-sn-glycerol + ATP = 1,2-di-(9Z-octadecenoyl)-sn-glycero-3-phosphate + ADP + H(+) [RHEA:40327]
  a 1,2-diacyl-sn-glycerol + ATP = a 1,2-diacyl-sn-glycero-3-phosphate + ADP + H(+) [RHEA:10272]
  an N-acylsphing-4-enine + ATP = an N-acylsphing-4-enine 1-phosphate + ADP + H(+) [RHEA:17929]
  1-(9Z-octadecenoyl)-sn-glycerol + ATP = 1-(9Z-octadecenoyl)-sn-glycero-3-phosphate + ADP + H(+) [RHEA:41079]
  a 1-acyl-sn-glycerol + ATP = a 1-acyl-sn-glycero-3-phosphate + ADP + H(+) [RHEA:33747]
  1-(5Z,8Z,11Z,14Z-eicosatetraenoyl)-sn-glycerol + ATP = 1-(5Z,8Z,11Z,14Z-eicosatetraenoyl)-sn-glycero-3-phosphate + ADP + H(+) [RHEA:43328]
  a monoacylglycerol + ATP = a monoacyl-sn-glycero-3-phosphate + ADP + H(+) [RHEA:19293]
  a 2-acylglycerol + ATP = a 2-acyl-sn-glycerol 3-phosphate + ADP + H(+) [RHEA:39847]
  1-hexadecanoyl-sn-glycerol + ATP = 1-hexadecanoyl-sn-glycero-3-phosphate + ADP + H(+) [RHEA:43308]
  N-(hexanoyl)sphing-4-enine + ATP = N-hexanoylsphing-4-enine 1-phosphate + ADP + H(+) [RHEA:43312]
  2-(5Z,8Z,11Z,14Z-eicosatetraenoyl)-glycerol + ATP = 2-(5Z,8Z,11Z,14Z-eicosatetraenoyl)-sn-glycero-3-phosphate + ADP + H(+) [RHEA:43316]
Member: diacylglycerol kinase (ATP) (EC 2.7.1.107); alkylglycerol kinase (EC 2.7.1.93). Genes: Dgkz (SAKLUC_R01752, A0A7K8YM98)
  1,2-di-(9Z-octadecenoyl)-sn-glycerol + ATP = 1,2-di-(9Z-octadecenoyl)-sn-glycero-3-phosphate + ADP + H(+) [RHEA:40327]
  a 1,2-diacyl-sn-glycerol + ATP = a 1,2-diacyl-sn-glycero-3-phosphate + ADP + H(+) [RHEA:10272]
  1-octadecanoyl-2-(5Z,8Z,11Z,14Z-eicosatetraenoyl)-sn-glycerol + ATP = 1-octadecanoyl-2-(5Z,8Z,11Z,14Z-eicosatetraenoyl)-sn-glycero-3-phosphate + ADP + H(+) [RHEA:40323]
  1,2-didecanoyl-sn-glycerol + ATP = 1,2-didecanoyl-sn-glycero-3-phosphate + ADP + H(+) [RHEA:43428]
  1-O-alkyl-2-acyl-sn-glycerol + ATP = 1-O-alkyl-2-acyl-sn-glycero-3-phosphate + ADP + H(+) [RHEA:44072]
  a 1-O-alkyl-sn-glycerol + ATP = a 1-O-alkyl-sn-glycero-3-phosphate + ADP + H(+) [RHEA:16937]
  1-O-hexadecyl-2-acetyl-sn-glycerol + ATP = 1-O-hexadecyl-2-acetyl-sn-glycero-3-phosphate + ADP + H(+) [RHEA:41676]
  1-O-hexadecyl-sn-glycerol + ATP = 1-O-hexadecyl-sn-glycero-3-phosphate + ADP + H(+) [RHEA:41672]
  1-O-hexadecyl-2-(5Z,8Z,11Z,14Z-eicosatetraenoyl)-sn-glycerol + ATP = 1-O-hexadecyl-2-(5Z,8Z,11Z,14Z-eicosatetraenoyl)-sn-glycero-3-phosphate + ADP + H(+) [RHEA:40403]
  1-hexadecanoyl-2-(9Z-octadecenoyl)-sn-glycerol + ATP = 1-hexadecanoyl-2-(9Z-octadecenoyl)-sn-glycero-3-phosphate + ADP + H(+) [RHEA:43416]
  1-O-hexadecyl-2-(9Z-octadecenoyl)-sn-glycerol + ATP = 1-O-hexadecyl-2-(9Z-octadecenoyl)-sn-glycero-3-phosphate + ADP + H(+) [RHEA:40407]
  1-hexadecanoyl-2-(5Z,8Z,11Z,14Z-eicosatetraenoyl)-sn-glycerol + ATP = 1-hexadecanoyl-2-(5Z,8Z,11Z,14Z-eicosatetraenoyl)-sn-glycero-3-phosphate + ADP + H(+) [RHEA:40335]
  1,2-di-(5Z,8Z,11Z,14Z)-eicosatetraenoyl-sn-glycerol + ATP = 1,2-di-(5Z,8Z,11Z,14Z)-eicosatetraenoyl-sn-glycero-3-phosphate + ADP + H(+) [RHEA:40351]
  1-eicosanoyl-2-(5Z,8Z,11Z,14Z)-eicosatetraenoyl-sn-glycerol + ATP = 1-eicosanoyl-2-(5Z,8Z,11Z,14Z)-eicosatetraenoyl-sn-glycero-3-phosphate + ADP + H(+) [RHEA:40331]
  1-octadecanoyl-2-(9Z-octadecenoyl)-sn-glycerol + ATP = 1-octadecanoyl-2-(9Z-octadecenoyl)-sn-glycero-3-phosphate + ADP + H(+) [RHEA:43424]
  1-(9Z-octadecenoyl)-2-hexadecanoyl-sn-glycerol + ATP = 1-(9Z)-octadecenoyl-2-hexadecanoyl-sn-glycero-3-phosphate + ADP + H(+) [RHEA:43420]
  1,2-ditetradecanoyl-sn-glycerol + ATP = 1,2-ditetradecanoyl-sn-glycero-3-phosphate + ADP + H(+) [RHEA:43444]
  1-octadecanoyl-2-(4Z,7Z,10Z,13Z,16Z,19Z-docosahexaenoyl)-sn-glycerol + ATP = 1-octadecanoyl-2-(4Z,7Z,10Z,13Z,16Z,19Z-docosahexaenoyl)-sn-glycero-3-phosphate + ADP + H(+) [RHEA:40359]
Member: diacylglycerol kinase (ATP) (EC 2.7.1.107). Genes: Dgke (SAKLUC_R06075, A0A7K8Z9E5)
  1,2-di-(9Z-octadecenoyl)-sn-glycerol + ATP = 1,2-di-(9Z-octadecenoyl)-sn-glycero-3-phosphate + ADP + H(+) [RHEA:40327]
  a 1,2-diacyl-sn-glycerol + ATP = a 1,2-diacyl-sn-glycero-3-phosphate + ADP + H(+) [RHEA:10272]
  1-octadecanoyl-2-(9Z,12Z)-octadecadienoyl-sn-glycerol + ATP = 1-octadecanoyl-2-(9Z,12Z-octadecadienoyl)-sn-glycero-3-phosphate + ADP + H(+) [RHEA:40339]
  1-eicosanoyl-2-(5Z,8Z,11Z,14Z)-eicosatetraenoyl-sn-glycerol + ATP = 1-eicosanoyl-2-(5Z,8Z,11Z,14Z)-eicosatetraenoyl-sn-glycero-3-phosphate + ADP + H(+) [RHEA:40331]
  1,2-di-(5Z,8Z,11Z,14Z)-eicosatetraenoyl-sn-glycerol + ATP = 1,2-di-(5Z,8Z,11Z,14Z)-eicosatetraenoyl-sn-glycero-3-phosphate + ADP + H(+) [RHEA:40351]
  1-hexadecanoyl-2-(5Z,8Z,11Z,14Z-eicosatetraenoyl)-sn-glycerol + ATP = 1-hexadecanoyl-2-(5Z,8Z,11Z,14Z-eicosatetraenoyl)-sn-glycero-3-phosphate + ADP + H(+) [RHEA:40335]
  1,2-di-(9Z,12Z-octadecadienoyl)-sn-glycerol + ATP = 1,2-di-(9Z,12Z-octadecadienoyl)-sn-glycero-3-phosphate + ADP + H(+) [RHEA:40355]
